A KEGG organism pathway
Organism: Paraburkholderia xenovorans LB400 (Prokaryotes > Bacteria > Betaproteobacteria > Paraburkholderia)
Projected from a reference pathway through KEGG orthologs, so not all of it need apply to this organism.

Reaction sequence 1:
1) D-Fructose 6-phosphate => D-Glucosamine 6-phosphate. L-Glutamine + D-Fructose 6-phosphate <=> L-Glutamate + D-Glucosamine 6-phosphate (R00768, EC 2.6.1.16). Catalysed by glutamine---fructose-6-phosphate transaminase (isomerizing): DR64_1831, glmS (DR64_2381).
2) D-Glucosamine 6-phosphate <=> alpha-D-Glucosamine 1-phosphate. alpha-D-Glucosamine 1-phosphate <=> D-Glucosamine 6-phosphate (R02060, EC 5.4.2.10). Catalysed by phosphoglucosamine mutase: glmM (DR64_3423).
3) alpha-D-Glucosamine 1-phosphate => N-Acetyl-alpha-D-glucosamine 1-phosphate. Acetyl-CoA + alpha-D-Glucosamine 1-phosphate <=> CoA + N-Acetyl-alpha-D-glucosamine 1-phosphate (R05332, EC 2.3.1.157). Catalysed by bifunctional UDP-N-acetylglucosamine pyrophosphorylase / glucosamine-1-phosphate N-acetyltransferase: glmU (DR64_2380).
4) N-Acetyl-alpha-D-glucosamine 1-phosphate => UDP-N-acetyl-alpha-D-glucosamine. UTP + N-Acetyl-alpha-D-glucosamine 1-phosphate <=> Diphosphate + UDP-N-acetyl-alpha-D-glucosamine (R00416, EC 2.7.7.23). Catalysed by bifunctional UDP-N-acetylglucosamine pyrophosphorylase / glucosamine-1-phosphate N-acetyltransferase: glmU.
5) UDP-N-acetyl-alpha-D-glucosamine => UDP-N-acetyl-3-(1-carboxyvinyl)-D-glucosamine. Phosphoenolpyruvate + UDP-N-acetyl-alpha-D-glucosamine <=> UDP-N-acetyl-3-(1-carboxyvinyl)-D-glucosamine + Orthophosphate (R00660, EC 2.5.1.7). Catalysed by UDP-N-acetylglucosamine 1-carboxyvinyltransferase: murA (DR64_2566).
6) UDP-N-acetyl-3-(1-carboxyvinyl)-D-glucosamine => UDP-N-acetylmuramate. UDP-N-acetylmuramate + NAD+ <=> UDP-N-acetyl-3-(1-carboxyvinyl)-D-glucosamine + NADH + H+ (R03191, EC 1.3.1.98). Catalysed by UDP-N-acetylmuramate dehydrogenase: murB (DR64_2923). Alternatively: UDP-N-acetylmuramate + NADP+ <=> UDP-N-acetyl-3-(1-carboxyvinyl)-D-glucosamine + NADPH + H+ (R03192, EC 1.3.1.98). Catalysed by UDP-N-acetylmuramate dehydrogenase: murB.

Reaction sequence 2:
1) alpha-D-Glucose => alpha-D-Glucose 6-phosphate. ATP + alpha-D-Glucose <=> ADP + alpha-D-Glucose 6-phosphate (R01786, EC 2.7.1.2). Catalysed by glucokinase: glk (DR64_1155). Alternatively: Polyphosphate + alpha-D-Glucose <=> Polyphosphate + alpha-D-Glucose 6-phosphate (R02189, EC 2.7.1.63). Catalysed by polyphosphate glucokinase: DR64_5560.
2) alpha-D-Glucose 6-phosphate <=> D-Glucose 1-phosphate. D-Glucose 1-phosphate <=> alpha-D-Glucose 6-phosphate (R00959, EC 5.4.2.2). Catalysed by phosphoglucomutase: pgm (DR64_6826), pgm (DR64_7902); phosphomannomutase / phosphoglucomutase: DR64_1393.
3) D-Glucose 1-phosphate <=> UDP-glucose. UTP + D-Glucose 1-phosphate <=> Diphosphate + UDP-glucose (R00289, EC 2.7.7.9). Catalysed by UTP--glucose-1-phosphate uridylyltransferase: galU (DR64_3495), galU (DR64_4377), galU (DR64_7043), galU (DR64_8705).

Reaction sequence 3:
1) 1,6-Anhydro-N-acetyl-beta-muramate => N-Acetylmuramic acid 6-phosphate. ATP + 1,6-Anhydro-N-acetyl-beta-muramate + H2O <=> ADP + N-Acetylmuramic acid 6-phosphate (R12755, EC 2.7.1.170). Catalysed by anhydro-N-acetylmuramic acid kinase: anmK (DR64_2778).
2) N-Acetylmuramic acid 6-phosphate => N-Acetylmuramate. N-Acetylmuramic acid 6-phosphate + H2O <=> N-Acetylmuramate + Orthophosphate (R11785, EC 3.1.3.105). Catalysed by N-acetyl-D-muramate 6-phosphate phosphatase: gph (DR64_3132).
3) N-Acetylmuramate => N-Acetylmuramic acid alpha-1-phosphate. N-Acetylmuramate + ATP <=> N-Acetylmuramic acid alpha-1-phosphate + ADP (R11024, EC 2.7.1.221). Catalysed by N-acetylmuramate 1-kinase: DR64_1702.
4) N-Acetylmuramic acid alpha-1-phosphate => UDP-N-acetylmuramate. N-Acetylmuramic acid alpha-1-phosphate + UTP <=> UDP-N-acetylmuramate + Diphosphate (R11025, EC 2.7.7.99). Catalysed by N-acetyl-alpha-D-muramate 1-phosphate uridylyltransferase: DR64_1703.

Reaction sequence 4:
1) D-Fructose 6-phosphate <=> D-Mannose 6-phosphate. D-Mannose 6-phosphate <=> D-Fructose 6-phosphate (R00772, EC 5.3.1.8). Catalysed by mannose-1-phosphate guanylyltransferase / mannose-6-phosphate isomerase: DR64_1543, DR64_208, DR64_4397, DR64_7037, DR64_8710.
2) D-Mannose 6-phosphate <=> D-Mannose 1-phosphate (R01818, EC 5.4.2.8). Catalysed by phosphomannomutase / phosphoglucomutase: DR64_1393.
3) D-Mannose 1-phosphate <=> GDP-mannose. GTP + D-Mannose 1-phosphate <=> Diphosphate + GDP-mannose (R00885, EC 2.7.7.13). Catalysed by mannose-1-phosphate guanylyltransferase / mannose-6-phosphate isomerase: DR64_1543, DR64_208, DR64_4397, DR64_7037, DR64_8710.
4) GDP-mannose => GDP-4-dehydro-6-deoxy-D-mannose. GDP-mannose <=> GDP-4-dehydro-6-deoxy-D-mannose + H2O (R00888, EC 4.2.1.47). Catalysed by GDPmannose 4,6-dehydratase: gmd (DR64_1539), gmd (DR64_4385), gmd (DR64_8715).
5) GDP-4-dehydro-6-deoxy-D-mannose => GDP-4-amino-4,6-dideoxy-alpha-D-mannose. GDP-4-amino-4,6-dideoxy-alpha-D-mannose + 2-Oxoglutarate <=> GDP-4-dehydro-6-deoxy-D-mannose + L-Glutamate (R10460, EC 2.6.1.102). Catalysed by perosamine synthetase: DR64_6763.

Further reactions:
UDP-glucose => UDP-glucuronate. UDP-glucose + H2O + 2 NAD+ <=> UDP-glucuronate + 2 NADH + 2 H+ (R00286, EC 1.1.1.22). Catalysed by UDPglucose 6-dehydrogenase: DR64_3147, DR64_4395, DR64_8728.
UDP-glucose <=> UDP-alpha-D-galactose (R00291, EC 5.1.3.2). Catalysed by UDP-glucose 4-epimerase: galE (DR64_1397).
UDP-N-acetyl-alpha-D-glucosamine <=> UDP-N-acetyl-D-mannosamine (R00420, EC 5.1.3.14). Catalysed by UDP-N-acetylglucosamine 2-epimerase (non-hydrolysing): DR64_1420, DR64_5979.
Chitin => N-Acetyl-D-glucosamine. Chitin + H2O <=> N-Acetyl-D-glucosamine + Chitin (R01206, EC 3.2.1.14). Catalysed by chitinase: DR64_898.
N-Acetyl-D-glucosamine 6-phosphate => D-Glucosamine 6-phosphate. N-Acetyl-D-glucosamine 6-phosphate + H2O <=> D-Glucosamine 6-phosphate + Acetate (R02059, EC 3.5.1.25). Catalysed by N-acetylglucosamine-6-phosphate deacetylase: nagA (DR64_1832).
N-Acetyl-D-glucosamine => N-Acetyl-D-glucosamine 6-phosphate. Protein N(pi)-phospho-L-histidine + N-Acetyl-D-glucosamine <=> Protein histidine + N-Acetyl-D-glucosamine 6-phosphate (R05199, EC 2.7.1.193). Catalysed by N-acetylglucosamine PTS system EIICBA or EIICB component: nagE (DR64_1829).
N-Acetyl-D-glucosamine => N-Acetyl-alpha-D-glucosamine 1-phosphate. N-Acetyl-D-glucosamine + ATP <=> N-Acetyl-alpha-D-glucosamine 1-phosphate + ADP (R08968, EC 2.7.1.162, 2.7.1.-). Catalysed by N-acetylmuramate 1-kinase: DR64_1702.
D-Glucosamine => D-Glucosamine 6-phosphate. ATP + D-Glucosamine <=> ADP + D-Glucosamine 6-phosphate (R01961, EC 2.7.1.8). Catalysed by glucosamine kinase: DR64_2282.
Chitin => Chitobiose. Chitin + H2O <=> Chitobiose + Chitin (R02334, EC 3.2.1.14). Catalysed by chitinase: DR64_898.
Chitobiose => N-Acetyl-D-glucosamine. Chitobiose + H2O <=> 2 N-Acetyl-D-glucosamine (R00022, EC 3.2.1.52). Catalysed by beta-N-acetylhexosaminidase: DR64_3253.
alpha-D-Glucose 6-phosphate <=> beta-D-Fructose 6-phosphate (R02740, EC 5.3.1.9). Catalysed by glucose-6-phosphate isomerase: DR64_4436.
alpha-D-Glucose 6-phosphate <=> D-Fructose 6-phosphate (R13199, EC 5.3.1.9). Catalysed by glucose-6-phosphate isomerase: DR64_4436.
D-Glucose 1-phosphate <=> ADP-glucose. ATP + D-Glucose 1-phosphate <=> Diphosphate + ADP-glucose (R00948, EC 2.7.7.27). Catalysed by glucose-1-phosphate adenylyltransferase: glgC (DR64_615).
D-Glucose 1-phosphate => dTDP-glucose. dTTP + D-Glucose 1-phosphate <=> Diphosphate + dTDP-glucose (R02328, EC 2.7.7.24). Catalysed by glucose-1-phosphate thymidylyltransferase: rfbA (DR64_1413), rfbA (DR64_1478), rfbA (DR64_7023).
D-Mannose => D-Mannose 6-phosphate. Protein N(pi)-phospho-L-histidine + D-Mannose <=> Protein histidine + D-Mannose 6-phosphate (R02630, EC 2.7.1.191). Catalysed by mannose PTS system EIIA component: DR64_1864.
D-Fructose => D-Fructose 6-phosphate. ATP + D-Fructose <=> ADP + D-Fructose 6-phosphate (R00760, EC 2.7.1.4). Catalysed by fructokinase: DR64_1963.

Compounds on the reference map, across all species:
UDP-glucose; D-Glucose; UDP-N-acetyl-alpha-D-glucosamine; UDP-alpha-D-galactose; D-Fructose 6-phosphate; D-Fructose; GDP-mannose; D-Glucose 1-phosphate; N-Acetyl-D-glucosamine; D-Mannose; UDP-glucuronate; D-Xylose; UDP-D-xylose; D-Glucuronate; UDP-N-acetyl-D-galactosamine; D-Arabinose; L-Arabinose; alpha-D-Glucose; D-Mannose 6-phosphate; GDP-L-fucose; D-Glucosamine; D-Galacturonate; D-Glucosamine 6-phosphate; N-Acetyl-D-glucosamine 6-phosphate; GDP-glucose; alpha-D-Galactose 1-phosphate; Chitin; ADP-glucose; CDP-glucose; UDP-D-galacturonate; D-Mannose 1-phosphate; N-Acetyl-D-mannosamine; alpha-D-Glucose 6-phosphate; Pectin; Chitosan; dTDP-glucose; UDP-L-arabinose; GDP-D-mannuronate; alpha-D-Galactose; L-Fucose; UDP-N-acetylmuramate; N-Acetyl-D-galactosamine; UDP-N-acetyl-D-mannosamine; UDP-apiose; Chitobiose; D-Galactosamine; GDP-L-galactose; 1,4-beta-D-Xylan; Arabinan; N-Acetylmuramate; L-Fucose 1-phosphate; UDP-alpha-D-galactofuranose; alpha-D-Xylose 1-phosphate; beta-L-Arabinose 1-phosphate; 1-Phospho-alpha-D-galacturonate; N-Acetyl-D-mannosamine 6-phosphate; N-Acetyl-alpha-D-glucosamine 1-phosphate; UDP-N-acetyl-3-(1-carboxyvinyl)-D-glucosamine; D-Glucuronate 1-phosphate; D-Glucosaminide; alpha-D-Glucosamine 1-phosphate; N-Acetyl-D-galactosamine 6-phosphate; D-Galactosamine 6-phosphate; UDP-6-sulfoquinovose; GDP-L-gulose; alpha-D-Arabinopyranose 1-phosphate; N-Acetylmuramic acid 6-phosphate; GDP-D-arabinopyranose; N-Acetyl-alpha-D-galactosamine 1-phosphate; UDP-L-arabinofuranose; 1,6-Anhydro-N-acetyl-beta-muramate; N-Acetylmuramic acid alpha-1-phosphate; alpha-D-Galactosamine 1-phosphate

This pathway is Amino sugar and nucleotide sugar metabolism - Paraburkholderia xenovorans LB400.
KEGG pathway bxb00520
Class: Metabolism > Glycan biosynthesis and metabolism

Modules complete in this genome:
UDP-Glc biosynthesis, Glc => UDP-Glc (M00549)
UDP-GlcNAc biosynthesis, prokaryotes, Fru-6P => UDP-GlcNAc (M00909)
UDP-MurNAc biosynthesis, Fru-6P => UDP-MurNAc (M00995)
GDP-D-Rha4N biosynthesis, Fru-6P => GDP-D-Rha4N (M01006)
UDP-MurNAc biosynthesis, anhMurNAc => UDP-MurNAc (M00996)
GDP-Man biosynthesis, Fru-6P => GDP-Man (M01000)

Related pathways:
Glycolysis / Gluconeogenesis; Pentose and glucuronate interconversions; Fructose and mannose metabolism; Galactose metabolism; Ascorbate and aldarate metabolism; Starch and sucrose metabolism; Streptomycin biosynthesis; Polyketide sugar unit biosynthesis; Acarbose and validamycin biosynthesis; Lipopolysaccharide biosynthesis; Biosynthesis of various nucleotide sugars; Peptidoglycan biosynthesis
